L-tryptophan degradation VI (via tryptamine)

Organism: Linum usitatissimum
Source: FlaxCyc enzyme list, placed on PMN pathways by enzyme name (computationally predicted pathway/genome database)

Identifier: PWY-3181
Pathway class: Alkaloid Biosynthesis; Nitrogen-Containing Secondary Compound Biosynthesis; L-tryptophan Degradation
Linked pathways: tryptamine -> tryptamine + secologanin <=> 3-α(S)-strictosidine + H2O
Evidence in the reference record: experimental
References: PMID 4036551

Summary (from the reference record of this pathway):
Tryptamine is an important molecule in eukaryotes. In mammals, tryptamine is an endogenous neuroactive metabolite of tryptophan, with behavioral, physiological and pharmacological effects [PMID 8098507]. In plants, tryptamine is a merging point of primary and secondary metabolism. Tryptamine, which is derived from tryptophan by the action of tryptophan decarboxylase, provides the indole unit of monoterpenoid-indole and derived alkaloids, many of which are psychoactive [PMID 8868227, 9490777]. Tryptophan decarboxylase has been cloned from Catharanthus roseus, and overexpressed in Nicotiana tabacum; it resulted in high tryptamine levels, and resistance to whitefly [PMID 12228625]. The pathway is widely spread in plants and fungi [PMID 8868227], but little information is available about tryptamine in bacterial metabolism. Mitoma and Udenfriend [PMID 14423022] have demonstrated that strains of Streptococcus faecalis possess tryptophan decarboxylase activity, transforming tryptophan to tryptamine. However, since their enzyme preparation also had tyrosine and phenylalanine decarboxylase activity, and taking into account the very high Km that enzyme had for tryptophan (13 mM), they were not sure whether tryptophan decarboxylation in that organism was a result of a distinct enzyme or an activity of aromatic L-amino acid decarboxylase (EC 4.1.1.28). Perley and Stowe [PMID 4960870] demonstrated production of tryptamine from tryptophan by Bacillus cereus strain KVT. The enzyme required pyridoxal phosphate as a cofactor, and had an optimum pH of 8.0. Buki et al [PMID 4036551] isolated and partially purified a tryptophan decarboxylase from another Bacillus strain. Nakazawa et al detected an aromatic L-amino acid decarboxylase in several bacterial species, which was highly active against tryptophan, forming tryptamine [PMID 4441405]. The highest activity was detected in several Micrococcus species. The carboxylase was produced constitutively, but was repressed by high concentrations of tryptamine. It has been suggested that the soil bacterium Azospirillum brasilense, which lives in association with the roots of grasses and cereals, possesses a pathway for the production of IAA from tryptophan via tryptamine [PMID 11129057]. The organism was able to convert tryptamine, which was added to the growth medium, to IAA, but no enzyme has been identified.

Reactions in order:
1. L-tryptophan + H+ => tryptamine + CO2 (EC 4.1.1.28, 4.1.1.105; AROMATIC-L-AMINO-ACID-DECARBOXYLASE-RXN)
   enzyme: L-tryptophan decarboxylase, encoded by LUS10018522.G, LUS10039740.G
2. tryptamine + H2O + dioxygen => ammonium + (indol-3-yl)acetaldehyde + hydrogen peroxide (EC 1.4.3.4; RXN-1401)
   no enzyme is linked to this step in the database
3. (indol-3-yl)acetaldehyde + dioxygen + H2O => H+ + (indol-3-yl)acetate + hydrogen peroxide (EC 1.2.3.7; INDOLE-3-ACETALDEHYDE-OXIDASE-RXN)
   enzyme: (indol-3-yl)acetaldehyde:oxygen oxidoreductase, encoded by LUS10040474.G, LUS10023586.G, LUS10019386.G, LUS10011279.G

Genes (6): LUS10018522.G, LUS10039740.G, LUS10040474.G, LUS10023586.G, LUS10019386.G, LUS10011279.G
